Pathway: Tryptophan metabolism - Sporomusa sphaeroides
KEGG pathway ssph00380
Organism: Sporomusa sphaeroides (Prokaryotes > Bacteria > other Bacillota > Sporomusa)
Projected from a reference pathway through KEGG orthologs, so not all of it need apply to this organism.
Class: Metabolism > Amino acid metabolism

Reactions
- 3-Hydroxyanthranilate => Cinnavalininate. 2 3-Hydroxyanthranilate + 4 Oxygen <=> Cinnavalininate + 2 Superoxide + 2 Hydrogen peroxide + 2 H+ (R02670, EC 1.11.1.21, 1.11.1.6). Catalysed by catalase: katA (SPSPH_011620), katE (SPSPH_043550); catalase-peroxidase: katG (SPSPH_031330).
- 2-Oxoadipate => Glutaryl-CoA. 2-Oxoadipate + CoA + NAD+ <=> Glutaryl-CoA + CO2 + NADH + H+ (R01933, EC 1.2.1.-). Catalysed by dihydrolipoyl dehydrogenase: pdhD (SPSPH_023930).
- Acetoacetyl-CoA => Acetyl-CoA. 2 Acetyl-CoA <=> CoA + Acetoacetyl-CoA (R00238, EC 2.3.1.9). Catalysed by acetyl-CoA C-acetyltransferase: thlA_1 (SPSPH_001550), thlA_2 (SPSPH_007500), thlA_3 (SPSPH_041940).
